AMP biosynthesis via salvage pathway in Roseateles aquatilis

Class: Purine metabolism. Proteins placed by automatic annotation (unreviewed entries).

Sub-pathway: AMP from ADP
Step 1 of 1: adenylate kinase (EC 2.7.4.3). Genes: adk (CDN99_10365, A0A246JFT5)
  AMP + ATP = 2 ADP [RHEA:12973]
